Organism: Trifolium pratense
Source: MapMan bin assignment (PLAZA 5.0)

Component NAP1 (1):
TPR.G38288

Component BRK1 (1):
TPR.G37071

Component (3):
TPR.G18655, TPR.G5223, TPR.G24352

Component ABIL (6):
TPR.G10047, TPR.G11254, TPR.G12056, TPR.G18150, TPR.G18774, TPR.G4789

MapMan bin: Cytoskeleton organisation > microfilament network > actin polymerisation > SCAR/WAVE ARP2/3-activating complex
Identifier: 20.2.2.2
Parent bin: Cytoskeleton organisation > microfilament network > actin polymerisation
Child terms with annotated genes: Cytoskeleton organisation > microfilament network > actin polymerisation > SCAR/WAVE ARP2/3-activating complex > component NAP1 (1); Cytoskeleton organisation > microfilament network > actin polymerisation > SCAR/WAVE ARP2/3-activating complex > component BRK1 (1); Cytoskeleton organisation > microfilament network > actin polymerisation > SCAR/WAVE ARP2/3-activating complex > component SCAR (3); Cytoskeleton organisation > microfilament network > actin polymerisation > SCAR/WAVE ARP2/3-activating complex > component ABIL (6)
